Putative Transporters in Marinobacterium georgiense DSM 11526
Subsystem of EMBL GEMs Marinobacterium georgiense DSM 11526, a genome-scale metabolic model of Marinobacterium georgiense DSM 11526. It holds 4 reactions and 1 gene.
The model file names no subsystems; reactions are grouped by the subsystem or pathway that their identifiers have in BiGG, VMH, KEGG or MetaCyc, so a group may be only a fragment of its pathway.

- Cyanate [extracellular space] + H+ [extracellular space] => Cyanate [cytosol] + H+ [cytosol]. Cyanate transport via proton symport, no gene assigned.
- 3-hydroxycinnamic acid [extracellular space] + H+ [extracellular space] <=> 3-hydroxycinnamic acid [cytosol] + H+ [cytosol]. 3-hydroxycinnamic acid transport via proton symport, reversible, no gene assigned.
- 3-(3-hydroxy-phenyl)propionate [extracellular space] + H+ [extracellular space] <=> 3-(3-hydroxy-phenyl)propionate [cytosol] + H+ [cytosol]. 3-(3-hydroxyphenyl)propionate transport via proton symport, reversible, no gene assigned.
- H+ [extracellular space] + Phenylpropanoate [extracellular space] <=> H+ [cytosol] + Phenylpropanoate [cytosol]. 3-phenylpropionate transport via proton symport, reversible, encoded by WP_091823127.1.